One subsystem of AGORA2 Cronobacter sakazakii ES15, a genome-scale metabolic model of Cronobacter sakazakii ES15, version 2.01: 35 reactions and 47 genes.

reaction | equation | compartment | EC | gene rule | PMID
2-Hydroxy-3-keto-5-methylthiopentenyl-1-phosphate isomerase | 2-Hydroxy-3-keto-5-methylthiopentenyl-1-phosphate => 2,3-diketo-5-methylthio-1-phosphopentane | cytosol | 5.3.2.5 | ES15_RS14035 | -
Acireductone Synthase (Homo Sapiens) | 2,3-diketo-5-methylthio-1-phosphopentane + H2O => 1,2-Dihydroxy-5-(Methylthio)Pent-1-En-3-One + H+ + phosphate | cytosol | - | ES15_RS14035 | -
Acireductone Dixoygenase 1 (Homo Sapiens) | 1,2-Dihydroxy-5-(Methylthio)Pent-1-En-3-One + O2 => 2-keto-4-methylthiobutyrate + Formate + H+ | cytosol | - | ES15_RS14040 | -
2-keto-4-methylthiobutyrate transamination | 2-keto-4-methylthiobutyrate + L-glutamate => 2-Oxoglutarate + L-methionine | cytosol | 2.6.1.5, 2.6.1.57 | ES15_RS14025 | -
Cysteine Transaminase | 2-Oxoglutarate + L-cysteine <=> L-glutamate + 3-mercaptopyruvate | cytosol | 2.6.1.1, 2.6.1.3 | WP_012126053.1 | -
3-Mercaptopyruvate:Cyanide Sulfurtransferase | 3-mercaptopyruvate + Sulfite => Pyruvate + thiosulfate(2-) | cytosol | 2.8.1.2 | ES15_RS13325 or bioB [WP_004385710.1] | -
3-sulfolactate bisulfite-lyase | 3-Sulfolactate <=> H+ + Pyruvate + Sulfite | cytosol | - | gloA [WP_004385022.1] or ES15_RS10835 or WP_014729115.1 | -
cysteine synthase (Thiosulfate) | O-Acetyl-L-serine + Reduced thioredoxin + thiosulfate(2-) <=> Acetate + L-cysteine + H+ + Sulfite + Oxidized thioredoxin | cytosol | 2.5.1.47 | WP_014729430.1 or ES15_RS05540 | -
Cysteine Desulfhydrase | L-cysteine + H2O => Hydrogen sulfide + Ammonium + Pyruvate | cytosol | 4.4.1.1 | ES15_RS14330 or (WP_014729390.1 or WP_014728040.1 or ES15_RS02880) | -
cysteine synthase | O-Acetyl-L-serine + Hydrogen sulfide => Acetate + L-cysteine + H+ | cytosol | 2.5.1.47 | 1138308.5.1093_7.peg or 1138308.5.1099_5.peg or 1138308.5.2850_8.peg or 1138308.5.2928_7.peg | -
O-Acetyl-L-homoserine succinate-lyase (adding cysteine) | O-Acetyl-L-homoserine + L-cysteine => Acetate + L-cystathionine + H+ | cytosol | 2.5.1.48 | 1138308.5.3737.peg | -
Cystathionine G-Lyase | L-cystathionine + H2O => 2-Oxobutanoate + L-cysteine + Ammonium | cytosol | 4.4.1.1 | ES15_RS14330 | -
O-succinylhomoserine lyase (elimination), reversible | H2O + O-Succinyl-L-homoserine <=> 2-Oxobutanoate + H+ + Ammonium + Succinate | cytosol | 4.2.99.9 | WP_014729837.1 or ES15_RS18830 | -
O-succinylhomoserine lyase reversible | L-cysteine + O-Succinyl-L-homoserine <=> L-cystathionine + H+ + Succinate | cytosol | 4.2.99.9 | WP_014729837.1 or ES15_RS18830 | -
cystathionine b-lyase | L-cystathionine + H2O => L-homocysteine + Ammonium + Pyruvate | cytosol | 4.4.1.8 | 1138308.5.572_18.peg | -
Adenosylhomocysteinase | S-Adenosyl-L-homocysteine + H2O <=> Adenosine + L-homocysteine | cytosol | 3.3.1.1 | WP_014728336.1 or WP_014729461.1 or ES15_RS15085 | -
Cystathionine Beta-Synthase | L-homocysteine + L-serine => L-cystathionine + H2O | cytosol | 4.2.1.22 | 1138308.5.1093_7.peg or 1138308.5.1099_5.peg or 1138308.5.2850_8.peg or 1138308.5.2928_7.peg | -
homocysteine S-methyltransferase | S-Adenosyl-L-methionine + L-homocysteine => S-Adenosyl-L-homocysteine + H+ + L-methionine | cytosol | 2.1.1.10 | 1138308.5.3022.peg | -
Methyltransferase | 5 Methyltetrahydropteroyltri L glutamate + S-Adenosyl-L-homocysteine + H+ <=> S-Adenosyl-L-methionine + Tetrahydropteroyltri L glutamate | cytosol | 2.1.1.- | ES15_RS18400 | -
S-adenosyl-L-methionine:S-adenosyl-L-methionine 3-amino-3-carboxypropyltransferase | 3 S-Adenosyl-L-methionine <=> 3 5-Methylthioadenosine + 4 H+ + Nicotianamine | cytosol | - | WP_014729430.1 or ES15_RS05540 | -
S-adenosylhomocysteine nucleosidase reversible | S-Adenosyl-L-homocysteine + H2O <=> Adenine + S-Ribosyl-L-homocysteine | cytosol | 3.2.2.9 | ES15_RS15885 and ES15_RS15885 | -
S-ribosylhomocysteine cleavage enzyme | S-Ribosyl-L-homocysteine => 4,5-dihydroxy-2,3-pentanedione + L-homocysteine | cytosol | 4.4.1.21 | ES15_RS04210 or luxS [WP_004386442.1] | -
Homocysteine Methyltransferase | L-homocysteine + S-Methyl-L-methionine => H+ + 2 L-methionine | cytosol | 2.1.1.10 | ES15_RS15145 or WP_014729467.1 | -
Methionine Adenosyltransferase | ATP + H2O + L-methionine => S-Adenosyl-L-methionine + phosphate + Diphosphate | cytosol | 2.5.1.6 | ES15_RS03395 | -
methionine g lyase | H2O + L-methionine => 2-Oxobutanoate + Methanethiol + Ammonium | cytosol | 4.4.1.11 | ES15_RS07725 | -
L-methionine methanethiol-lyase | L-methionine <=> 2-Aminobut-2-enoate + Methanethiol | cytosol | - | ES15_RS07725 | -
L-methionine-S-oxide reductase, reversible | L-Methionine Sulfoxide + Reduced thioredoxin <=> H2O + L-methionine + Oxidized thioredoxin | cytosol | 1.8.4.13, 1.8.4.14 | ES15_RS02665 | -
Methionine Synthase | 5-Methyltetrahydrofolate + L-homocysteine => H+ + L-methionine + 5,6,7,8-Tetrahydrofolate | cytosol | 2.1.1.13 | 1138308.5.376.peg | -
5 methyltetrahydropteroyltriglutamate homocysteine S methyltransferase | 5 Methyltetrahydropteroyltri L glutamate + L-homocysteine => L-methionine + Tetrahydropteroyltri L glutamate | cytosol | 2.1.1.14 | 1138308.5.1937_20.peg or 1138308.5.3661_18.peg | -
3-Mercaptolactate:NAD+ Oxidoreductase | 3-Mercaptolactate + NAD+ <=> H+ + 3-mercaptopyruvate + NADH | cytosol | 1.1.1.27 | ES15_RS18920 or CsakCS931_RS05925 [WP_014728853.1] or ES15_RS09900 | -
3-Mercaptopyruvate Sulfurtransferase | hydrogen cyanide + 3-mercaptopyruvate => H+ + Pyruvate + thiocyanate | cytosol | 2.8.1.2 | ES15_RS13325 or bioB [WP_004385710.1] | -
homoserine O-succinyltransferase | L-homoserine + Succinyl-CoA => CoA + O-Succinyl-L-homoserine | cytosol | 2.3.1.46 | 1138308.5.370.peg | -
RE3009C | Phosphoadenosine phosphosulfate + Reduced thioredoxin => 2 H+ + adenosine 3,5-bismonophosphate(4-) + Sulfite + Oxidized thioredoxin | cytosol | - | unknown gene and ES15_RS03985 | -
Serine acetyltransferase (EC 2.3.1.30) | Acetyl-CoA + L-serine => O-Acetyl-L-serine + CoA | cytosol | 2.3.1.30 | 1138308.5.94_1.peg | -
L-Serine Ammonia-Lyase Ec:4.3.1.17 | L-serine => Ammonium + Pyruvate | cytosol | 4.3.1.17 | (ES15_RS08315 or ES15_RS03865) and (ES15_RS03865 or ES15_RS08315) | -

Subsystem: Methionine and cysteine metabolism